One subsystem of Path2Models BMID000000142417, a genome-scale metabolic model of Eremothecium cymbalariae (strain CBS 270.75 / DBVPG 7215 / KCTC 17166 / NRRL Y-17582): 14 reactions and 6 genes.
The model assigns no subsystems; reactions are grouped by the KEGG pathway of their KEGG reaction, so a group may be only a fragment of its pathway. Arrows are two-way because the pipeline did not curate directions.

reaction | equation | compartment | EC | gene rule | PMID
Pyridoxamine-5'-phosphate:oxygen oxidoreductase (deaminating) | H2O + pyridoxamine 5'-phosphate(1-) + dioxygen <-> NH4(+) + pyridoxal 5'-phosphate + hydrogen peroxide | intracellular | 1.4.3.5 | PDX3 [Ecym_6030] | -
Pyridoxamine:oxygen oxidoreductase (deaminating) | H2O + dioxygen + pyridoxaminium(1+) <-> NH4(+) + hydrogen peroxide + pyridoxal | intracellular | 1.4.3.5 | PDX3 [Ecym_6030] | -
ATP:pyridoxal 5'-phosphotransferase | H(+) + pyridoxal 5'-phosphate + ADP <-> ATP + pyridoxal | intracellular | 2.7.1.35 | BUD17 [Ecym_2492] | -
Pyridoxine:oxygen oxidoreductase (deaminating) | dioxygen + pyridoxine <-> hydrogen peroxide + pyridoxal | intracellular | 1.1.3.12, 1.4.3.5 | PDX3 [Ecym_6030] | -
Pyridoxine:NADP+ 4-oxidoreductase | H(+) + pyridoxal + NADPH <-> pyridoxine + NADP(+) | intracellular | 1.1.1.65 | PDX3 [Ecym_6030] | -
ATP:pyridoxine 5'-phosphotransferase | H(+) + pyridoxine 5'-phosphate(2-) + ADP <-> ATP + pyridoxine | intracellular | 2.7.1.-, 2.7.1.35 | BUD17 [Ecym_2492] | -
pyridoxine-5'-phosphate phosphohydrolase | H2O + pyridoxine 5'-phosphate(2-) <-> pyridoxine + phosphate | intracellular | 3.1.3.74 | BUD17 [Ecym_2492] | -
pyridoxal-5'-phosphate phosphohydrolase | pyridoxal + phosphate <-> pyridoxal 5'-phosphate + H2O | intracellular | 3.1.3.74 | BUD17 [Ecym_2492] | -
Pyridoxal 5-phosphate synthase | H(+) + pyridoxal 5'-phosphate + 3 H2O + L-glutamate + phosphate <-> D-ribulose 5-phosphate(2-) + L-glutamine zwitterion + D-glyceraldehyde 3-phosphate | intracellular | 4.3.3.6 | Ecym_7001 or Ecym_7002 | -
Pyridoxine 5-phosphate:oxygen oxidoreductase | dioxygen + pyridoxine 5'-phosphate(2-) <-> pyridoxal 5'-phosphate + hydrogen peroxide | intracellular | 1.4.3.5 | PDX3 [Ecym_6030] | -
ATP:pyridoxal 5'-phosphotransferase | H(+) + pyridoxamine 5'-phosphate(1-) + ADP <-> ATP + pyridoxaminium(1+) | intracellular | 2.7.1.35 | BUD17 [Ecym_2492] | -
pyridoxamine-5'-phosphate phosphohydrolase | H2O + pyridoxamine 5'-phosphate(1-) <-> pyridoxaminium(1+) + phosphate | intracellular | 3.1.3.74 | BUD17 [Ecym_2492] | -
O-Phospho-4-hydroxy-L-threonine phospho-lyase (adding water) | H2O + 4-(phosphonooxy)-L-threonine <-> 4-hydroxy-L-threonine + phosphate | intracellular | 4.2.3.1 | THR4 [Ecym_2095] | -
O-Phospho-4-hydroxy-L-threonine:2-oxoglutarate aminotransferase | 2-oxoglutarate + 4-(phosphonooxy)-L-threonine <-> (R)-3-hydroxy-2-oxo-4-(phosphonatoooxy)butanoate + L-glutamate | intracellular | 2.6.1.52 | SER1 [Ecym_3103] | -

Subsystem: Vitamin B6 metabolism